Organism: Austrofundulus limnaeus. Proteins placed by automatic annotation (unreviewed entries).

Sub-pathway: acetoacetate from (S)-3-hydroxy-3-methylglutaryl-CoA
Step 1 of 1: hydroxymethylglutaryl-CoA lyase (EC 4.1.3.4). Genes: hmgcl (A0A2I4BF68), hmgcll1 (A0A2I4BYY9), LOC106534947 (A0A2I4D4P7)
  (3S)-3-hydroxy-3-methylglutaryl-CoA = acetoacetate + acetyl-CoA [RHEA:24404]

Pathway: (S)-3-hydroxy-3-methylglutaryl-CoA degradation (metabolic intermediate metabolism) in Austrofundulus limnaeus.
